Organism: Carnobacterium maltaromaticum LMA28, genome GCF_000317975.2 (Bacilli); 3 of 11 orthologous groups of one pathway present.

- GntF, Gluconate kinase (COG1070; EC 2.7.1.12): BN424_RS02550 (WP_015075513.1, 512 aa)
  D-gluconate + ATP = 6-phospho-D-gluconate + ADP + H(+)
- Gad, Gluconate dehydratase (COG4948; EC 4.2.1.39): BN424_RS14605 (WP_015077527.1, 371 aa)
  D-gluconate = 2-dehydro-3-deoxy-D-gluconate + H2O
- GarK, Glycerate 2-kinase (COG1929; EC 2.7.1.165): BN424_RS11750 (WP_231857810.1, 369 aa)
  (R)-glycerate + ATP = (2R)-2-phosphoglycerate + ADP + H(+)
Not found in this genome: Gdh (COG1063), Gld (COG2303), Gnl (COG3386), GntK (COG3265), CutA (COG1529), CutB (COG1319), CutC (COG2080), GckA (COG2379)

Pathway or system: Non-phosphorylated Entner-Doudoroff pathway.
